UDP-N-acetylgalactosamine biosynthesis

Organism: Selaginella moellendorffii
Source: Plant Reactome R-SMO-1119386; GO: UDP-N-acetylgalactosamine biosynthetic process (GO:0019277)

Inferred computationally, by protein orthology, from the curated rice pathway; names of forms and residue numbers follow that pathway's proteins.

Parent pathway: Secondary metabolism

Steps in order:

1. Glucosamine--fructose-6-phosphate aminotransferase (isomerizing)
Inputs: Fru(6)P + L-Gln
Outputs: L-Glu + GlcN6P
Takes place in: cytosol
Catalyst: Homologues of glucosamine--fructose-6-phosphate aminotransferase 1 (LOC_OS12G03720.1), L-glutamine:D-fructose-6-phosphate transaminase (isomerizing) activity (EC 2.6.1.16)
Where:
  Fru(6)P = beta-D-fructofuranose 6-phosphate(2-)
  L-Gln = L-glutamine zwitterion
  L-Glu = L-glutamate(1-)
  GlcN6P = alpha-D-glucosamine 6-phosphate(1-)
  Homologues of glucosamine--fructose-6-phosphate aminotransferase 1 (LOC_OS12G03720.1) = any of LOC9663077, LOC9662547
Followed by: step 2

2. Glucosamine-phosphate N-acetyltransferase
Inputs: Ac-CoA + GlcN6P
Outputs: CoA-SH + AcGlcN6P
Takes place in: cytosol
Catalyst: Homologues of glucosamine 6-phosphate N-acetyltransferase (LOC_Os09g31310.1), glucosamine 6-phosphate N-acetyltransferase activity (EC 2.3.1.4)
Where:
  Ac-CoA = acetyl-CoA(4-)
  CoA-SH = coenzyme A(4-)
  AcGlcN6P = N-acetyl-D-glucosamine 6-phosphate(2-)
  Homologues of glucosamine 6-phosphate N-acetyltransferase (LOC_Os09g31310.1) = any of LOC9647113, LOC9660231
Followed by: step 3

3. Phosphoacetylglucosamine mutase
Inputs: AcGlcN6P
Outputs: AcGlcN1P
Takes place in: cytosol
Catalyst: Homologues of phosphoacetylglucosamine mutase (LOC_OS07G09720.1), phosphoacetylglucosamine mutase activity (EC 5.4.2.3)
Where:
  AcGlcN1P = N-acetyl-alpha-D-glucosamine 1-phosphate(2-)
  Homologues of phosphoacetylglucosamine mutase (LOC_OS07G09720.1) = any of LOC9648673, LOC9662848

Participating genes (6): LOC9647113, LOC9648673, LOC9660231, LOC9662547, LOC9662848, LOC9663077